NAD(+) biosynthesis in Carnobacterium maltaromaticum LMA28

Class: Cofactor biosynthesis. Proteins placed by automatic annotation (unreviewed entries).

Sub-pathway: nicotinate D-ribonucleotide from nicotinate
Step 1 of 1: nicotinate phosphoribosyltransferase (EC 6.3.4.21). Genes: pncB (BN424_2752, K8E610)
  5-phospho-alpha-D-ribose 1-diphosphate + nicotinate + ATP + H2O = nicotinate beta-D-ribonucleotide + ADP + phosphate + diphosphate [RHEA:36163]

Sub-pathway: deamido-NAD(+) from nicotinate D-ribonucleotide
Step 1 of 1: nicotinate-nucleotide adenylyltransferase (EC 2.7.7.18). Genes: nadD (BN424_1177, K8E3A1)
  nicotinate beta-D-ribonucleotide + ATP + H(+) = deamido-NAD(+) + diphosphate [RHEA:22860]

Sub-pathway: NAD(+) from deamido-NAD(+) (ammonia route)
Step 1 of 1: NAD(+) synthase (EC 6.3.1.5). Genes: nadE (BN424_2751, K8EJX5)
  deamido-NAD(+) + NH4(+) + ATP = AMP + diphosphate + NAD(+) + H(+) [RHEA:21188]
